A KEGG organism pathway
Organism: Salegentibacter mishustinae (Prokaryotes > Bacteria > Bacteroidota > Salegentibacter)
Genes are placed on KEGG's reference pathway by orthology. The organism may not use every step.

Genes:
LDL76_15780: PAS domain-containing protein [K13924; EC 2.1.1.80, 3.1.1.61]

The pathway described above: Bacterial chemotaxis - Salegentibacter mishustinae
KEGG pathway smis02030
Class: Cellular Processes > Cell motility
